F775_31907 targets (part 1 of 3)
Aegilops tauschii, PlantRegMap

Method: promoter scan with the factor's binding motif, no further support

Genes with the motif in their promoter (6376):
F775_02289, F775_22884, F775_28892, F775_27674, F775_21909, F775_26381, F775_30781, F775_03442, F775_20041, F775_22002, F775_19566, F775_21488, F775_31701, F775_11417, F775_11146, F775_26655, F775_18531, F775_30682, F775_21212, F775_32124, F775_26682, F775_06420, F775_06592, F775_06834, F775_19227,
F775_31647, F775_29747, F775_08887, F775_52256, F775_26553, F775_13441, F775_12172, F775_03705, F775_29664, F775_27029, F775_13194, EPlATAG00000001043, F775_05995, F775_13055, F775_43822, F775_21999, F775_11434, F775_14150, F775_06651, F775_29753, F775_30137, F775_28222, F775_44019, F775_23187, F775_25203,
F775_27992, F775_31434, F775_05467, F775_13643, F775_01947, F775_27131, F775_42670, F775_10286, F775_08765, F775_29106, F775_05286, F775_01143, F775_15807, F775_00487, F775_05856, F775_02900, F775_14334, F775_03998, F775_02517, F775_08626, F775_27050, F775_00290, F775_52410, F775_05861, F775_08971,
F775_13330, F775_06283, F775_43054, F775_14447, F775_15971, F775_20154, F775_12731, F775_10363, F775_05105, F775_20631, F775_04113, F775_01863, F775_05335, EPlATAG00000000077, F775_07767, F775_08096, F775_33283, F775_14925, F775_06952, F775_08440, F775_33139, F775_52644, F775_22734, F775_28767, EPlATAG00000002156,
F775_01987, F775_02605, F775_00078, F775_16243, F775_30611, F775_15641, F775_30800, F775_07074, F775_18785, F775_14793, F775_05594, F775_14805, F775_17621, F775_11485, F775_13711, F775_52645, F775_32408, F775_12199, F775_12139, F775_26654, F775_16149, F775_07566, F775_25098, F775_20222, F775_52167,
EPlATAG00000002463, F775_43945, F775_13407, F775_06677, F775_13389, F775_06715, F775_24257, F775_17218, F775_13463, F775_16205, F775_19548, F775_17079, F775_10167, F775_31729, F775_08744, F775_07232, F775_09395, F775_27335, F775_01137, F775_20186, F775_43273, F775_00620, F775_00808, F775_30617, F775_11160,
F775_30710, F775_25937, F775_05119, F775_26846, F775_07795, F775_09023, F775_10000, F775_28078, F775_30990, F775_25613, F775_25655, F775_29435, F775_06306, F775_07919, F775_04500, F775_52194, F775_01525, F775_43515, F775_26954, F775_18235, F775_08409, F775_23474, F775_17831, F775_52688, F775_04450,
F775_43798, F775_08308, F775_18285, F775_24401, F775_27740, F775_12522, F775_52187, F775_05353, F775_23850, F775_28013, F775_24573, F775_10752, F775_23157, F775_28733, F775_16593, F775_10614, F775_15778, F775_20768, F775_05416, F775_06810, F775_05931, F775_08949, F775_03219, F775_17222, F775_20773,
F775_32584, F775_13485, F775_07077, F775_11089, F775_28009, F775_32080, F775_43985, F775_08091, F775_15861, F775_27323, F775_08835, F775_30414, F775_13979, F775_14853, F775_30653, F775_30360, F775_24747, F775_18596, F775_23386, F775_00157, F775_23334, F775_18202, F775_25567, F775_06895, F775_08266,
F775_43640, F775_08304, F775_16653, F775_17497, F775_26037, F775_08577, F775_09929, F775_08355, F775_30008, F775_07010, F775_29404, F775_24910, F775_03707, F775_02049, F775_11699, F775_32730, F775_17645, F775_16637, F775_44064, F775_21336, F775_19448, F775_10942, F775_29828, F775_16535, F775_02919,
F775_01229, F775_08192, F775_32463, F775_14703, F775_07931, F775_11188, F775_08282, F775_26890, F775_06882, F775_04052, F775_00974, F775_29912, F775_30191, F775_24838, F775_13154, F775_13083, F775_11236, F775_22852, F775_20159, F775_14009, F775_32070, F775_03099, F775_27241, F775_09064, F775_04683,
F775_24460, F775_32351, F775_30236, F775_27485, F775_05932, F775_04008, F775_31493, F775_27974, F775_32788, F775_42369, F775_07186, F775_24480, F775_29935, F775_17524, F775_23230, F775_15942, F775_13380, F775_00933, F775_19181, F775_08120, F775_12177, F775_17921, F775_31631, F775_31761, F775_18590,
F775_52442, F775_13318, F775_25906, F775_52531, F775_15437, F775_20125, F775_31097, F775_03037, F775_19799, F775_11200, F775_05719, F775_02670, F775_02064, F775_09463, F775_22332, F775_08244, F775_32362, F775_43740, F775_07692, F775_01118, F775_29092, F775_31629, F775_06966, F775_12158, F775_09417,
F775_32084, F775_04585, F775_42525, F775_30041, F775_15690, F775_08956, F775_22211, F775_31300, F775_19460, F775_04349, F775_29216, F775_42516, F775_26796, F775_20557, F775_33293, F775_02693, F775_43655, F775_26604, F775_29492, F775_27402, F775_22617, F775_32410, F775_17525, F775_09857, F775_03318,
F775_03056, F775_29507, F775_11836, F775_17824, F775_10904, EPlATAG00000002140, F775_19562, F775_04159, F775_03725, F775_22705, F775_27419, F775_21903, F775_43078, F775_12277, F775_22318, F775_52230, F775_26699, F775_29768, F775_03271, F775_27420, F775_07084, F775_31461, F775_23433, F775_03944, F775_22235,
F775_26491, F775_03679, F775_24100, F775_20353, F775_07668, F775_30553, F775_18078, F775_29144, F775_04868, F775_11000, F775_42783, F775_43910, F775_12246, F775_16807, F775_09524, F775_21623, F775_17365, F775_06781, F775_12865, F775_18751, F775_06734, F775_16296, F775_17970, F775_10561, F775_22775,
F775_30968, F775_23347, F775_03676, F775_03307, F775_25927, F775_32746, F775_20044, F775_31842, F775_26657, F775_27499, F775_12558, F775_43143, F775_02630, F775_26138, F775_05392, F775_19071, F775_17166, F775_18889, F775_01718, F775_00361, F775_14559, F775_06501, F775_03006, F775_05475, F775_29945,
F775_27920, F775_26210, F775_16247, F775_21927, F775_09563, F775_32751, F775_21586, F775_10651, F775_11407, F775_20541, F775_03152, F775_43857, F775_21150, F775_29760, F775_03302, F775_43899, F775_06658, F775_01755, F775_43079, F775_26348, F775_27753, F775_11242, F775_09931, F775_16693, F775_08246,
F775_01117, F775_30883, F775_20090, EPlATAG00000001110, F775_52421, F775_43626, F775_30221, F775_11184, F775_42510, F775_07189, F775_15247, F775_04063, F775_52703, F775_10857, F775_01747, F775_05037, F775_06322, F775_23842, F775_05106, F775_28730, F775_26115, F775_23853, F775_14689, F775_15339, F775_03901,
F775_13112, F775_22692, F775_01510, F775_25422, F775_21575, F775_20750, F775_08212, F775_29674, F775_32183, F775_13011, F775_14573, F775_24463, F775_43679, F775_03150, F775_23143, F775_04942, F775_31061, F775_13121, F775_05754, F775_24455, F775_12850, F775_07369, F775_28034, F775_21121, F775_52461,
F775_27964, F775_31984, F775_12608, F775_08718, F775_25262, F775_04646, F775_52245, F775_04234, F775_27094, F775_43637, F775_20233, F775_06444, F775_15127, F775_32711, F775_04032, F775_32581, F775_06296, F775_24484, F775_19572, F775_24004, F775_28853, F775_08040, F775_31868, F775_28006, F775_26292,
F775_13645, F775_42459, F775_05072, F775_22151, F775_07571, F775_22696, F775_10930, F775_05370, F775_09113, F775_08336, F775_12938, F775_21960, F775_27677, F775_23328, F775_09672, F775_52642, F775_16583, F775_21440, F775_31967, F775_27848, F775_27199, F775_32197, F775_28891, F775_30410, F775_27529,
F775_28269, F775_19962, F775_26819, F775_16998, F775_07098, F775_27774, F775_05532, F775_31727, F775_12351, F775_10628, F775_14205, F775_25003, F775_24539, F775_08609, F775_19234, F775_28486, F775_18899, F775_17062, F775_00390, F775_00231, F775_27442, F775_43939, F775_24720, F775_21357, F775_19068,
F775_30807, F775_33193, F775_26322, F775_28559, F775_43591, F775_07532, F775_12862, F775_32854, F775_09875, F775_16530, F775_13430, F775_26071, F775_32406, F775_11489, F775_06548, F775_28204, F775_01086, F775_20461, F775_26100, F775_17098, F775_21697, F775_43152, F775_28067, F775_08189, F775_22981,
F775_07530, F775_04279, F775_25949, F775_06032, F775_18951, F775_01515, F775_25789, F775_01781, F775_24272, F775_30689, F775_01439, F775_07237, F775_24487, F775_08521, F775_11481, F775_42754, F775_17840, F775_14256, F775_19356, F775_15342, F775_07176, F775_15404, F775_44032, F775_08825, F775_42872,
F775_02348, F775_31506, F775_09491, EPlATAG00000000590, F775_17520, F775_20734, F775_21284, F775_30958, F775_18894, F775_14144, F775_42610, F775_05402, F775_05231, F775_08783, F775_24982, F775_05668, F775_29875, F775_16732, F775_43767, F775_20003, F775_16469, F775_09241, F775_19205, F775_16901, F775_02704,
F775_16448, F775_27612, F775_31570, F775_25075, F775_15056, F775_52684, F775_13341, F775_03342, F775_32139, F775_13157, F775_42823, F775_21874, F775_12997, F775_12708, F775_21063, F775_44025, F775_02462, EPlATAG00000001121, F775_01583, F775_16827, F775_07116, F775_19324, F775_24721, F775_26246, F775_16089,
F775_02275, F775_30757, F775_22025, F775_06244, F775_31563, F775_08815, F775_05044, F775_04775, F775_12550, F775_26824, F775_17578, F775_27778, F775_26813, F775_07638, F775_12907, F775_14988, F775_13385, F775_18148, F775_07031, F775_28789, F775_23280, F775_08243, F775_21416, F775_16717, F775_13353,
F775_30363, F775_09664, F775_03295, F775_19551, F775_04304, F775_04076, F775_20087, F775_29326, F775_09922, F775_18556, F775_27982, F775_18343, F775_08994, F775_25178, F775_14625, F775_11001, F775_29610, F775_31083, F775_26507, F775_01764, F775_09282, F775_17425, F775_04272, F775_19634, F775_07463,
F775_30864, F775_11361, F775_28717, F775_17528, F775_20394, F775_13958, F775_13810, F775_08652, F775_06575, F775_20496, F775_00476, F775_26414, F775_12064, F775_30933, F775_14475, F775_18802, F775_20894, F775_30197, F775_20542, F775_10694, EPlATAG00000001168, F775_09262, F775_42597, F775_32240, F775_28950,
F775_12102, F775_42548, F775_21781, F775_06228, F775_09886, F775_27845, F775_14753, F775_18470, F775_28979, F775_07586, F775_06806, F775_22764, F775_05087, F775_04984, F775_16083, F775_19534, F775_09498, F775_30483, F775_00057, F775_17233, F775_14792, F775_01311, F775_11719, F775_26079, F775_30948,
F775_11263, F775_31006, F775_14191, F775_05694, F775_42736, F775_06118, F775_12621, F775_27502, F775_31549, F775_15262, F775_06214, F775_52413, F775_13281, F775_26026, F775_32022, F775_00555, F775_20215, F775_06413, F775_31753, F775_17890, F775_31224, F775_42528, F775_19521, F775_28903, F775_15825,
F775_42396, F775_07187, F775_05191, F775_22232, F775_05840, F775_23489, F775_07683, F775_31143, F775_31630, F775_12884, F775_05695, F775_29856, F775_05625, F775_06368, F775_32162, F775_31022, F775_23664, F775_00353, F775_32981, F775_10108, F775_31813, F775_09908, F775_19664, F775_02400, F775_07006,
F775_17868, F775_07827, F775_20369, F775_10540, F775_28577, F775_00360, F775_02659, F775_07407, F775_11239, F775_09308, F775_28822, EPlATAG00000001817, F775_13540, F775_26192, F775_14664, F775_12178, F775_07794, F775_12511, F775_01644, F775_18759, F775_26746, EPlATAG00000002279, F775_31776, F775_03607, F775_05929,
F775_32056, F775_16816, F775_22900, F775_00859, F775_26140, F775_17532, F775_02240, F775_30831, F775_43196, F775_31283, F775_30311, F775_27895, F775_12520, F775_32654, F775_25693, F775_24921, F775_07841, F775_32842, F775_12070, F775_30290, F775_42909, F775_23959, F775_24553, F775_20299, F775_23641,
F775_28949, F775_06611, F775_05459, F775_30606, F775_23674, F775_11253, F775_28895, F775_43538, F775_30574, F775_17225, F775_10926, F775_25255, F775_13940, F775_27611, F775_20424, F775_09808, F775_13263, F775_02023, F775_23644, F775_22970, F775_00760, F775_13953, F775_02200, F775_13081, F775_32216,
F775_52491, F775_07401, F775_14104, F775_29637, F775_19997, F775_42601, F775_16815, F775_25508, F775_11748, F775_04825, F775_17254, F775_10285, F775_24340, F775_15480, F775_17397, F775_21493, F775_07730, F775_20992, F775_08515, F775_28816, F775_24312, F775_16407, F775_32140, F775_29425, F775_06833,
F775_14860, F775_28809, F775_01693, F775_26421, F775_12993, F775_27097, F775_28350, F775_25333, F775_02195, F775_04192, F775_16067, F775_28787, F775_14861, F775_28735, F775_04874, F775_14884, F775_12333, F775_16842, F775_07600, F775_05633, F775_12932, F775_24379, F775_28522, F775_29225, F775_28264,
F775_52654, F775_13371, F775_31819, F775_43782, F775_23713, F775_28117, F775_28617, F775_07948, F775_22512, F775_29816, F775_00094, F775_26227, F775_44094, F775_43791, F775_07962, F775_12868, F775_11446, F775_23620, F775_08604, F775_16072, F775_09616, F775_17494, F775_18775, F775_07066, F775_29175,
F775_25720, F775_52633, F775_29060, EPlATAG00000000693, F775_29224, F775_17447, F775_15717, F775_27078, F775_10863, F775_25494, F775_05797, F775_32579, F775_11866, F775_13791, F775_24370, F775_11607, F775_01762, F775_27817, F775_31759, F775_23107, F775_52566, F775_27350, F775_06490, F775_18626, F775_08531,
F775_02063, F775_13595, F775_30724, F775_28561, F775_31558, F775_12031, F775_26511, F775_05525, F775_30971, F775_01506, F775_05791, F775_15245, F775_07508, F775_32972, F775_19276, F775_30248, F775_06379, F775_14431, F775_08647, F775_03290, F775_43599, F775_43404, F775_21659, F775_42638, F775_26191,
F775_00089, F775_03897, F775_01350, F775_22491, F775_00583, F775_05998, F775_21445, F775_19332, F775_06647, F775_27098, F775_26514, F775_30558, F775_05934, F775_43177, F775_29416, F775_31500, F775_27940, F775_03188, F775_02131, F775_09735, F775_32636, F775_26887, F775_12450, F775_08864, F775_04431,
F775_16171, F775_32298, F775_04971, F775_18910, F775_07946, F775_12065, F775_26003, F775_05699, F775_30444, F775_11843, F775_08329, F775_01689, F775_19430, F775_14550, F775_08245, F775_11381, F775_11589, F775_32009, F775_27870, F775_27968, F775_02883, F775_28038, F775_01673, F775_19908, F775_12189,
F775_44060, F775_23071, F775_26916, F775_21060, F775_27141, F775_16946, F775_06035, F775_02926, F775_26170, F775_17553, F775_01773, F775_14276, F775_11439, F775_32290, F775_07598, F775_03203, F775_04802, F775_33125, F775_24079, F775_43927, F775_06182, F775_05592, F775_13518, F775_18903, F775_19428,
F775_32110, F775_24108, F775_14266, F775_18319, F775_26687, F775_12860, F775_29761, F775_23710, F775_02121, F775_42953, F775_09585, F775_25516, F775_28807, F775_14646, F775_20101, F775_52422, F775_31530, F775_10518, F775_11950, F775_08196, F775_09369, F775_21093, F775_27492, F775_32974, F775_32747,
F775_05484, F775_13057, F775_16841, F775_28229, F775_27722, F775_04069, F775_30472, F775_28401, F775_27168, F775_02034, F775_26416, F775_12609, F775_31716, F775_32200, F775_26198, F775_12981, F775_25407, F775_10116, F775_31104, F775_07417, F775_12987, F775_01243, F775_30692, F775_25363, F775_06266,
F775_19138, F775_28815, F775_43130, F775_33150, F775_07489, F775_52094, F775_26456, F775_20328, F775_11495, F775_21568, F775_16765, F775_03129, F775_04736, F775_10263, F775_06553, F775_02309, F775_29975, F775_02977, F775_42600, F775_05533, F775_10385, F775_15200, F775_52112, F775_23238, F775_01646,
F775_26035, F775_25167, F775_10824, F775_07561, F775_16235, F775_42959, F775_05161, EPlATAG00000000460, F775_15028, F775_10272, F775_01813, F775_29039, F775_52513, F775_09631, F775_24448, F775_29669, F775_25864, F775_29164, F775_02174, F775_32062, F775_11980, F775_15767, F775_32699, F775_07984, F775_16254,
F775_07981, F775_09635, F775_30700, F775_24169, F775_01708, F775_25612, F775_27673, F775_25071, F775_06853, F775_28020, F775_10717, F775_30283, F775_15317, F775_52119, F775_15288, F775_12251, F775_52376, F775_04685, F775_06489, F775_02831, F775_07717, F775_30756, F775_32591, F775_32447, F775_24437,
F775_30788, F775_08993, F775_09691, F775_24626, F775_09066, F775_52157, F775_20843, F775_09244, F775_22944, F775_27559, F775_09885, F775_19905, F775_06148, F775_26730, F775_26778, F775_43569, F775_19217, F775_25617, F775_32512, F775_23666, F775_30013, F775_20659, F775_15049, F775_32572, F775_29868,
EPlATAG00000002827, F775_20179, F775_08974, F775_10700, F775_14420, F775_09075, F775_26468, F775_42338, F775_09681, F775_04893, F775_10001, F775_31894, F775_18044, F775_24882, F775_12978, F775_08299, F775_52502, F775_04457, F775_02320, F775_05657, F775_19381, F775_29640, F775_13477, F775_20499, F775_00125,
F775_08935, F775_15165, F775_14764, F775_03329, F775_29940, F775_03426, F775_08837, F775_11705, F775_27124, F775_43076, F775_26912, F775_32733, F775_27726, F775_13307, F775_11250, F775_21442, F775_21241, F775_43343, F775_22650, F775_21838, F775_01553, F775_10419, F775_14490, F775_42617, EPlATAG00000000942,
F775_26407, F775_29085, F775_43438, F775_00824, F775_03011, F775_32207, F775_06600, F775_42954, F775_01479, F775_10562, F775_22929, F775_19978, F775_19061, F775_30991, F775_11261, F775_17626, F775_16107, F775_12662, F775_43947, F775_16021, F775_23778, F775_25109, F775_13467, F775_30439, F775_03149,
F775_14683, F775_43075, F775_28647, F775_19994, F775_28164, F775_07943, F775_26921, F775_30747, F775_31432, F775_28156, F775_27517, F775_43965, F775_21054, F775_28331, F775_04690, F775_09910, F775_06321, F775_29644, F775_32117, F775_00614, F775_19917, F775_30870, F775_09044, F775_11600, F775_19012,
F775_03600, F775_30625, F775_25043, F775_23994, F775_11940, F775_17794, F775_11301, F775_02323, F775_42344, F775_30106, F775_25695, F775_26490, F775_10779, F775_31763, F775_15652, F775_32130, F775_19406, F775_13713, F775_01386, F775_08998, F775_30763, F775_18156, F775_29298, F775_09414, F775_08810,
F775_07877, F775_32272, F775_29243, F775_10953, F775_10676, F775_33169, F775_18296, F775_42305, F775_42716, F775_08069, F775_15909, F775_21512, F775_42759, F775_19365, F775_13245, F775_10743, F775_22673, F775_29163, F775_16763, F775_13915, EPlATAG00000002050, F775_20322, F775_05268, F775_21330, F775_43161,
F775_27424, F775_25592, F775_31973, F775_30749, F775_31551, F775_32968, F775_31521, F775_16348, F775_22960, F775_52213, F775_19144, F775_26776, F775_04360, F775_14552, F775_31662, F775_05715, F775_30708, F775_19255, F775_02370, F775_26645, F775_22437, F775_08054, F775_05867, F775_16788, F775_16699,
F775_32382, F775_07569, F775_02713, F775_07909, F775_32620, F775_30023, F775_07776, F775_08692, F775_06918, F775_20737, F775_08468, F775_24934, F775_12510, F775_31197, F775_30341, F775_15313, F775_30077, F775_42735, F775_02876, F775_30592, F775_28724, F775_03995, F775_11116, F775_31263, F775_15939,
F775_32237, F775_16684, F775_24298, F775_01934, F775_52276, F775_19333, F775_17803, F775_15866, F775_14863, F775_18075, F775_16321, F775_04713, F775_16378, F775_02617, F775_52047, F775_05899, F775_24025, F775_42886, F775_06387, F775_01502, F775_31451, F775_19312, F775_02548, F775_22845, F775_13316,
F775_02457, F775_25827, F775_25085, F775_08426, F775_26784, F775_21073, F775_52482, F775_08816, F775_09095, F775_10228, F775_17096, F775_05397, F775_02473, F775_07040, F775_33155, F775_18286, F775_52404, F775_29189, F775_02312, F775_27717, F775_17631, F775_02172, F775_00734, F775_20614, F775_06427,
F775_43861, F775_05918, F775_52090, F775_27735, F775_23429, F775_24668, F775_23149, F775_03846, F775_06102, F775_12218, F775_05977, F775_20064, F775_05622, F775_06864, F775_30384, F775_11732, F775_18677, F775_30720, F775_30939, F775_00276, F775_09042, F775_13062, F775_00223, F775_30728, F775_31297,
F775_02682, F775_28980, F775_27893, F775_13174, F775_02708, F775_28616, F775_27490, F775_18681, F775_20340, F775_17323, EPlATAG00000000127, F775_03714, F775_28588, F775_43452, F775_32346, F775_07050, F775_26081, F775_18353, F775_08528, F775_29337, F775_08575, F775_03450, F775_04574, F775_15786, F775_00819,
F775_19450, F775_32505, F775_23305, F775_31879, F775_18986, F775_42704, F775_29749, F775_21687, F775_10080, F775_19008, F775_13019, F775_15311, F775_32340, F775_09514, F775_08537, F775_10330, F775_15688, F775_10832, F775_06131, F775_25952, F775_26323, F775_05595, F775_18031, F775_05928, F775_30493,
F775_42739, F775_30021, F775_24369, F775_18248, F775_43614, F775_14029, F775_07162, F775_03984, F775_22606, F775_13445, F775_05358, F775_05455, F775_27657, F775_32231, F775_29543, F775_06914, F775_20486, F775_32430, F775_15762, F775_08957, F775_17031, F775_25472, F775_10017, F775_31907, F775_28022,
F775_22959, F775_07958, F775_03130, F775_13853, F775_08655, F775_14283, F775_27832, F775_20647, F775_00779, F775_08325, F775_19981, F775_43731, F775_00862, F775_31767, F775_13399, F775_13952, F775_25391, F775_13397, F775_24695, F775_20666, F775_16471, F775_12004, F775_29124, F775_31023, F775_10010,
F775_02893, F775_52546, F775_30303, F775_10796, F775_23930, F775_05940, F775_32610, F775_08988, F775_32755, F775_13805, F775_29478, F775_09858, F775_05903, F775_31859, F775_29751, F775_28458, F775_18704, F775_08818, F775_43562, F775_32962, F775_31494, F775_28263, F775_08313, F775_30102, F775_22243,
F775_27526, F775_52547, F775_08774, EPlATAG00000002678, F775_27936, F775_30790, F775_14784, F775_08560, F775_42731, F775_05973, F775_27643, F775_18063, F775_27072, F775_12018, F775_14606, F775_07172, F775_13253, F775_23111, F775_18438, F775_25706, F775_23240, F775_03687, F775_52570, F775_32609, F775_32245,
F775_00457, F775_01008, F775_12992, F775_31038, F775_27138, F775_23697, F775_20848, F775_23042, F775_11269, F775_14802, F775_42671, F775_29968, F775_32185, F775_21340, F775_05341, F775_29476, F775_32530, F775_22657, F775_11872, F775_24073, F775_28723, F775_11594, F775_10515, F775_22460, F775_30126,
F775_00806, F775_10600, F775_07175, F775_26975, F775_25857, F775_13088, F775_28309, F775_25387, F775_28225, F775_32660, F775_04780, F775_01725, F775_31719, F775_52540, F775_17722, EPlATAG00000000172, F775_26644, F775_24118, F775_30055, EPlATAG00000002502, F775_31137, F775_15538, F775_21810, F775_03557, F775_17665,
F775_09837, F775_04841, F775_00386, F775_43639, F775_09362, F775_27058, F775_10899, F775_28142, F775_42277, F775_13451, F775_07573, F775_07266, F775_02983, F775_31198, F775_12224, F775_17834, F775_12424, F775_32817, F775_26959, F775_09136, F775_18005, F775_32068, F775_28563, F775_13065, F775_26731,
F775_43097, F775_22476, F775_10059, F775_23806, F775_29168, F775_12167, F775_26336, F775_01108, F775_10380, F775_15194, F775_14530, F775_04761, F775_18714, F775_24857, F775_23834, F775_06005, F775_22300, F775_31375, F775_30396, F775_20525, F775_20108, F775_20481, F775_26258, F775_15724, F775_06195,
F775_28591, F775_43206, F775_06238, F775_42262, F775_28144, F775_32818, F775_25717, F775_23924, F775_32763, F775_25870, F775_06874, F775_17658, F775_26932, F775_05827, F775_17441, F775_02411, F775_32712, F775_12376, F775_42820, F775_31239, F775_11345, F775_08337, F775_14045, F775_32652, F775_26950,
F775_29954, F775_26385, F775_24819, F775_08789, F775_04462, F775_02213, F775_19024, F775_04214, F775_09564, F775_31722, F775_28426, F775_05607, F775_29982, F775_52577, F775_18575, F775_07510, F775_32359, F775_26127, F775_32326, F775_02255, F775_01493, F775_05874, F775_25252, F775_22765, EPlATAG00000002119,
F775_11072, F775_15068, F775_43470, F775_18368, F775_27496, F775_13279, F775_06498, F775_24277, F775_20462, F775_25884, F775_23200, F775_26299, F775_20304, F775_24817, F775_24449, F775_29397, F775_28094, F775_01400, F775_23577, F775_02850, F775_05068, F775_05863, F775_23766, F775_21965, F775_31779,
F775_00689, F775_26867, F775_24166, F775_27160, F775_19392, F775_06334, F775_25947, F775_03860, F775_00948, F775_14078, F775_17687, F775_31901, F775_02274, F775_14850, F775_01942, F775_01522, F775_13313, F775_14397, F775_29634, F775_18390, F775_05305, F775_31893, F775_19553, F775_32935, F775_21055,
F775_31816, F775_00084, F775_11667, F775_11134, F775_28884, F775_26262, F775_42514, F775_10168, F775_09651, F775_43992, F775_19765, F775_10659, F775_06049, F775_05846, F775_16440, F775_28571, F775_21341, F775_29549, F775_09480, F775_08262, F775_25912, F775_26724, F775_27580, F775_11490, F775_15281,
F775_14402, F775_43095, F775_00940, F775_43710, F775_18118, F775_12305, F775_30999, F775_30455, F775_32959, F775_14063, F775_26393, F775_52672, F775_32943, F775_21858, F775_00218, F775_29112, F775_23095, F775_14626, F775_23606, F775_07960, F775_43672, F775_08686, F775_31171, F775_19200, F775_06925,
F775_32546, F775_42561, F775_05964, F775_17625, F775_29408, F775_10243, F775_32281, F775_32888, F775_21767, F775_44103, F775_02092, F775_01167, F775_43455, F775_06584, F775_25806, F775_17118, F775_19731, F775_27587, F775_15506, F775_18492, F775_08842, F775_22628, F775_43648, F775_06218, F775_01827,
EPlATAG00000001099, F775_27316, F775_16935, F775_27482, F775_12619, F775_08873, F775_06459, F775_12314, F775_13956, F775_07664, F775_43762, F775_01238, F775_03448, F775_06513, F775_18944, F775_02782, F775_20040, F775_42281, F775_18624, F775_02151, F775_14612, F775_20846, F775_07496, F775_00640, F775_32939,
F775_14859, F775_43222, F775_21723, F775_27341, F775_32293, F775_19609, F775_05890, F775_28433, F775_08771, F775_04190, F775_11055, F775_03869, F775_28226, F775_01444, F775_17379, F775_25604, F775_10666, F775_42342, F775_28495, F775_26242, F775_25312, F775_28462, F775_00123, F775_29500, F775_25671,
F775_06819, F775_16327, F775_09831, F775_27236, F775_26742, F775_12334, F775_29934, F775_21043, F775_23653, F775_01818, F775_10691, F775_31312, F775_23215, F775_30146, F775_26011, F775_20576, F775_52492, F775_32658, F775_28713, F775_28673, F775_11193, F775_29245, F775_06487, F775_24895, F775_16056,
F775_32129, F775_07255, F775_27769, EPlATAG00000000862, F775_17472, F775_01211, F775_05012, F775_24385, F775_06580, F775_13729, F775_12245, F775_05375, F775_16536, F775_29870, F775_07418, F775_26781, F775_30138, F775_00659, F775_20709, F775_19106, F775_14132, F775_18974, F775_27634, F775_24589, F775_02624,
F775_28316, F775_30828, F775_14183, F775_03470, F775_25176, F775_25881, F775_20357, F775_24927, F775_08459, F775_12211, F775_19481, F775_09118, F775_01198, F775_07155, F775_14931, F775_15388, F775_18279, F775_32286, F775_28510, F775_28508, F775_05288, F775_01663, F775_16834, F775_05586, F775_07766,
F775_05883, F775_21530, F775_43255, F775_14251, F775_28793, F775_24294, F775_18786, F775_24380, F775_17602, F775_18079, F775_22802, F775_15393, F775_32785, F775_21673, F775_04792, F775_43765, F775_06335, F775_52353, F775_06345, F775_09306, F775_01260, F775_06231, F775_21851, F775_00138, F775_06646,
F775_22708, F775_29244, F775_11595, F775_15548, F775_13680, F775_06104, F775_26658, F775_17073, F775_31387, F775_12213, F775_08295, F775_17051, F775_08425, F775_20594, F775_06706, EPlATAG00000000056, F775_30429, F775_01403, F775_28215, F775_28362, F775_01547, F775_25545, F775_32119, F775_20238, F775_27466
